Pathway: Pantothenate and CoA biosynthesis - Benincasa hispida (wax gourd)
KEGG pathway bhj00770
Organism: Benincasa hispida (wax gourd) (Eukaryotes > Plants > Eudicots > Cucumber family)
Projected from a reference pathway through KEGG orthologs, so not all of it need apply to this organism.
Class: Metabolism > Metabolism of cofactors and vitamins

Coenzyme A biosynthesis, pantothenate => CoA (module M00120, complete in this genome)
1. Pantothenate => D-4'-Phosphopantothenate. ATP + Pantothenate <=> ADP + D-4'-Phosphopantothenate (R03018, EC 2.7.1.33). Catalysed by type II pantothenate kinase: PANK1 (120082083).
2. D-4'-Phosphopantothenate => (R)-4'-Phosphopantothenoyl-L-cysteine. ATP + D-4'-Phosphopantothenate + L-Cysteine <=> AMP + Diphosphate + (R)-4'-Phosphopantothenoyl-L-cysteine (R04230, EC 6.3.2.51). Catalysed by phosphopantothenate---cysteine ligase (ATP): 120075282.
3. (R)-4'-Phosphopantothenoyl-L-cysteine => Pantetheine 4'-phosphate. (R)-4'-Phosphopantothenoyl-L-cysteine <=> Pantetheine 4'-phosphate + CO2 (R03269, EC 4.1.1.36). Catalysed by phosphopantothenoylcysteine decarboxylase: 120082582, 120071812.
4. Pantetheine 4'-phosphate <=> Dephospho-CoA. ATP + Pantetheine 4'-phosphate <=> Diphosphate + Dephospho-CoA (R03035, EC 2.7.7.3). Catalysed by pantetheine-phosphate adenylyltransferase: COAD (120084192).
5. Dephospho-CoA => CoA. ATP + Dephospho-CoA <=> ADP + CoA (R00130, EC 2.7.1.24). Catalysed by dephospho-CoA kinase: ATCOAE (120091015).

Pyrimidine degradation, uracil => beta-alanine, thymine => 3-aminoisobutanoate (module M00046, complete in this genome)
1. Uracil <=> 5,6-Dihydrouracil. 5,6-Dihydrouracil + NADP+ <=> Uracil + NADPH + H+ (R00978, EC 1.3.1.2). Catalysed by dihydropyrimidine dehydrogenase (NADP+): PYD1 (120083488).
2. 5,6-Dihydrouracil => 3-Ureidopropionate. 5,6-Dihydrouracil + H2O <=> 3-Ureidopropionate (R02269, EC 3.5.2.2). Catalysed by dihydropyrimidinase: PYD2 (120088134).
3. 3-Ureidopropionate => beta-Alanine. 3-Ureidopropionate + H2O <=> beta-Alanine + CO2 + Ammonia (R00905, EC 3.5.1.6). Catalysed by beta-ureidopropionase: BETA-UP (120078813).
4. New starting compound: Thymine => (R)-5,6-Dihydrothymine. (R)-5,6-Dihydrothymine + NADP+ <=> Thymine + NADPH + H+ (R01415, EC 1.3.1.2). Catalysed by dihydropyrimidine dehydrogenase (NADP+): PYD1.
5. (R)-5,6-Dihydrothymine => (R)-3-Ureidoisobutyrate. (R)-5,6-Dihydrothymine + H2O <=> (R)-3-Ureidoisobutyrate (R03055, EC 3.5.2.2). Catalysed by dihydropyrimidinase: PYD2.
6. (R)-3-Ureidoisobutyrate => (R)-3-Amino-2-methylpropanoate. (R)-3-Ureidoisobutyrate + H2O <=> (R)-3-Amino-2-methylpropanoate + CO2 + Ammonia (R04666, EC 3.5.1.6). Catalysed by beta-ureidopropionase: BETA-UP.

Pantothenate biosynthesis, 2-oxoisovalerate/spermine => pantothenate (module M00913, partly present)
1. 3-Methyl-2-oxobutanoic acid => 2-Dehydropantoate. 5,10-Methylenetetrahydrofolate + 3-Methyl-2-oxobutanoic acid + H2O <=> Tetrahydrofolate + 2-Dehydropantoate (R01226, EC 2.1.2.11). Catalysed by 3-methyl-2-oxobutanoate hydroxymethyltransferase: 120086354.
2. 2-Dehydropantoate <=> (R)-Pantoate. Reaction R02472. No gene is listed for this step.
3. New starting compound: Spermine => 3-Aminopropanal. Spermine + Oxygen + H2O <=> Spermidine + 3-Aminopropanal + Hydrogen peroxide (R09076, EC 1.5.3.17). Catalysed by polyamine oxidase: 120085574, 120086274.
4. 3-Aminopropanal => beta-Alanine. 3-Aminopropanal + NAD+ + H2O <=> beta-Alanine + NADH + H+ (R00904, EC 1.2.1.3). Catalysed by aldehyde dehydrogenase (NAD+): 120080226, ALDH3F1 (120069178), 120072304, 120086827, 120087223, 120087742.
5. (R)-Pantoate + beta-Alanine => Pantothenate. ATP + (R)-Pantoate + beta-Alanine <=> AMP + Diphosphate + Pantothenate (R02473, EC 6.3.2.1). Catalysed by pantoate--beta-alanine ligase: PANC (120077076).

Further reactions
  L-Valine <=> 3-Methyl-2-oxobutanoic acid. L-Valine + 2-Oxoglutarate <=> 3-Methyl-2-oxobutanoic acid + L-Glutamate (R01214, EC 2.6.1.42). Catalysed by branched-chain amino acid aminotransferase: 120073149, 120075071.
  Pantetheine 4'-phosphate <=> Dephospho-CoA. Dephospho-CoA + H2O <=> Pantetheine 4'-phosphate + AMP (R03036, EC 3.6.1.9). Catalysed by ectonucleotide pyrophosphatase/phosphodiesterase family member 1/3: 120080174.
  CoA + Apo-[acyl-carrier protein] => Acyl-carrier protein + Adenosine 3',5'-bisphosphate. CoA + Apo-[acyl-carrier protein] <=> Adenosine 3',5'-bisphosphate + Acyl-carrier protein (R01625, EC 2.7.8.-). Catalysed by 4'-phosphopantetheinyl transferase: 120080815, 120076568.
  Pyruvate => (S)-2-Acetolactate. (S)-2-Acetolactate + CO2 <=> 2 Pyruvate (R00226, EC 2.2.1.6). Catalysed by acetolactate synthase I/II/III large subunit: CSR1 (120071016); acetolactate synthase I/III small subunit: 120071714, 120077065.
  (S)-2-Acetolactate => (R)-2,3-Dihydroxy-3-methylbutanoate. (R)-2,3-Dihydroxy-3-methylbutanoate + NADP+ <=> (S)-2-Acetolactate + NADPH + H+ (R04439, EC 1.1.1.86). Catalysed by ketol-acid reductoisomerase: 120078013.
  (R)-2,3-Dihydroxy-3-methylbutanoate => 3-Methyl-2-oxobutanoic acid. (R)-2,3-Dihydroxy-3-methylbutanoate <=> 3-Methyl-2-oxobutanoic acid + H2O (R04441, EC 4.2.1.9). Catalysed by dihydroxy-acid dehydratase: 120091073.
  Pantetheine => Pantetheine 4'-phosphate. ATP + Pantetheine <=> ADP + Pantetheine 4'-phosphate (R02971, EC 2.7.1.33). Catalysed by type II pantothenate kinase: PANK1.
  N-((R)-Pantothenoyl)-L-cysteine => (R)-4'-Phosphopantothenoyl-L-cysteine. ATP + N-((R)-Pantothenoyl)-L-cysteine <=> ADP + (R)-4'-Phosphopantothenoyl-L-cysteine (R04391, EC 2.7.1.33). Catalysed by type II pantothenate kinase: PANK1.

Modules complete in this genome
  Valine/isoleucine biosynthesis, pyruvate => valine / 2-oxobutanoate => isoleucine (M00019)
  Pyrimidine degradation, uracil => beta-alanine, thymine => 3-aminoisobutanoate (M00046)
  Coenzyme A biosynthesis, pantothenate => CoA (M00120)
